Sulfur metabolism in Syntrophobacter fumaroxidans MPOB
Subsystem of EMBL GEMs Syntrophobacter fumaroxidans MPOB, a genome-scale metabolic model of Syntrophobacter fumaroxidans MPOB. It holds 5 reactions and 4 genes.
The model file names no subsystems; reactions are grouped by the subsystem or pathway that their identifiers have in BiGG, VMH, KEGG or MetaCyc, so a group may be only a fragment of its pathway.

1. Metanesulfonate reductase  NADPH2, EC 1.8.2.2
   3 H2O + 3 NADP+ + Methanethiol <-> 4 H+ + Methanesulfonate + 3 NADPH  (cytosol)

2. Sulfite reductase (menaquinol) periplasmic
   3 Menaquinol 8 [cytosol] + 2 H+ [periplasm] + Sulfite [periplasm] -> 3 Menaquinone 8 [cytosol] + 3 H2O [periplasm] + Hydrogen sulfide [periplasm]
   Genes: WP_011699247.1 and WP_011699248.1

3. Sulfite reductase (ferredoxin dependent)
   8 H+ + Sulfite + 3 Ferredoxin (reduced form 4:2) -> 3 H2O + Hydrogen sulfide + 3 Ferredoxin (oxidized form 4:2)  (cytosol)
   Genes: WP_011698815.1 and WP_011699957.1

4. Sulfite reductase (NADPH2), EC 1.8.1.2
   5 H+ + 3 NADPH + Sulfite -> 3 H2O + Hydrogen sulfide + 3 NADP+  (cytosol)
   Genes: WP_011698815.1 and WP_011699957.1

5. Sulfite reductase (cytochrome) periplasmic
   8 H+ + Sulfite + 6 Periplasmic cytochromes c type - reduced -> 3 H2O + Hydrogen sulfide + 6 Periplasmic cytochromes c type oxidized  (periplasm)
   Genes: WP_011699247.1

Genes: WP_011699247.1, WP_011699248.1, WP_011698815.1, WP_011699957.1